External stimuli response > toxic compounds
Phyllostachys edulis, MapMan bin assignment (PLAZA 5.0)

Identifier: 26.7
Parent bin: External stimuli response
Child terms with annotated genes: External stimuli response > toxic compounds > heavy metal (10); External stimuli response > toxic compounds > arsenic (20)

External stimuli response > toxic compounds > heavy metal (10):
- PH02Gene49197
- PH02Gene04069
- PH02Gene41010
- PH02Gene11797
- PH02Gene49195
- PH02Gene07462
- PH02Gene11799
- PH02Gene47780
- PH02Gene11801
- PH02Gene24821

External stimuli response > toxic compounds > arsenic (20):
PH02Gene29462, PH02Gene38687, PH02Gene18598, PH02Gene48475, PH02Gene48209, PH02Gene18599, PH02Gene14912, PH02Gene48473, PH02Gene31894, PH02Gene01813, PH02Gene01604, PH02Gene16635, PH02Gene00115, PH02Gene00116, PH02Gene31712, PH02Gene21988, PH02Gene18597, PH02Gene41286, PH02Gene51053, PH02Gene35394
